Biosynthesis of unsaturated fatty acids in Zinderia insecticola (strain CARI)
Subsystem of Path2Models BMID000000141075, a genome-scale metabolic model of Zinderia insecticola (strain CARI). It holds 1 reaction and 1 gene.
The model assigns no subsystems; reactions are grouped by the KEGG pathway of their KEGG reaction, so a group may be only a fragment of its pathway. Arrows are two-way because the pipeline did not curate directions.

1. R07762, EC 2.3.1.179, 2.3.1.199, 2.3.1.41
   CO(2) + 3-Oxostearoyl-[acp] + holo-[acyl-carrier protein] <-> carboxyacetyl-[acyl-carrier protein] + palmitoyl-[acyl-carrier protein]  (intracellular)
   Genes: ZICARI_137